L-tryptophan biosynthesis in Microbulbifer agarilyticus

Class: Amino-acid biosynthesis. Proteins placed by automatic annotation (unreviewed entries).

Sub-pathway: L-tryptophan from chorismate
Step 1 of 5: anthranilate synthase (EC 4.1.3.27). Genes: trpE (Mag101_02115, A0A1Q2M1K0)
  chorismate + L-glutamine = anthranilate + pyruvate + L-glutamate + H(+) [RHEA:21732]
Step 2 of 5: anthranilate phosphoribosyltransferase (EC 2.4.2.18). Genes: trpD (Mag101_02130, A0A1Q2M2V5)
  N-(5-phospho-beta-D-ribosyl)anthranilate + diphosphate = 5-phospho-alpha-D-ribose 1-diphosphate + anthranilate [RHEA:11768]
Step 3 of 5: phosphoribosylanthranilate isomerase (EC 5.3.1.24). Genes: trpF (Mag101_11620, A0A1Q2M646)
  N-(5-phospho-beta-D-ribosyl)anthranilate = 1-(2-carboxyphenylamino)-1-deoxy-D-ribulose 5-phosphate [RHEA:21540]
Step 4 of 5: indole-3-glycerol-phosphate synthase (EC 4.1.1.48). Genes: trpC (Mag101_02135, A0A1Q2M200)
  1-(2-carboxyphenylamino)-1-deoxy-D-ribulose 5-phosphate + H(+) = (1S,2R)-1-C-(indol-3-yl)glycerol 3-phosphate + CO2 + H2O [RHEA:23476]
Step 5 of 5: tryptophan synthase (EC 4.2.1.20). Genes: trpA (Mag101_11610, A0A1Q2M6A4), trpB (Mag101_11615, A0A1Q2M7L0)
  (1S,2R)-1-C-(indol-3-yl)glycerol 3-phosphate + L-serine = D-glyceraldehyde 3-phosphate + L-tryptophan + H2O [RHEA:10532]
